Vesicle trafficking > Golgi-ER retrograde trafficking > vesicle tethering > DSL1 tethering complex > component MIP3
Aquilegia oxysepala, MapMan bin assignment (PLAZA 5.0)

Identifier: 22.2.3.2.4
Parent bin: Vesicle trafficking > Golgi-ER retrograde trafficking > vesicle tethering > DSL1 tethering complex

Genes assigned to this bin (1):
- Aqoxy5G02856
